# D-Amino acid metabolism - Erigeron canadensis (horseweed)
KEGG pathway ecad00470
Organism: Erigeron canadensis (horseweed) (Eukaryotes > Plants > Eudicots > Daisy family)
The steps and any description are KEGG's general ones. This genome's genes are matched to them by orthology.
Class: Metabolism > Metabolism of other amino acids

## Reactions
  L-Serine <=> D-Serine (R00589, EC 5.1.1.18). Catalysed by serine racemase: 122578245.
  D-Cysteine => Pyruvate. D-Cysteine + H2O <=> Hydrogen sulfide + Ammonia + Pyruvate (R01874, EC 4.4.1.15). Catalysed by D-cysteine desulfhydrase: 122585488, 122587179.
  LL-2,6-Diaminoheptanedioate <=> meso-2,6-Diaminoheptanedioate (R02735, EC 5.1.1.7). Catalysed by diaminopimelate epimerase: 122603233.
  meso-2,6-Diaminoheptanedioate => L-Lysine. meso-2,6-Diaminoheptanedioate <=> L-Lysine + CO2 (R00451, EC 4.1.1.20). Catalysed by diaminopimelate decarboxylase: 122578173, 122592293.
